MapMan bin: RNA processing > RNA modification > snRNA maturation > DSP snRNA processing complex > component DSP2
Species: Cucumis sativus
Database: MapMan bin assignment (MapMan store resource 536)
Identifier: 16.2.3.1.2
Parent bin: RNA processing > RNA modification > snRNA maturation > DSP snRNA processing complex

Genes assigned to this bin (1):
- csav3_1g043250
